One subsystem of 767916.3 (emmamglass/ProbioticsAndWomensHealth), a genome-scale metabolic model of Mycobacterium paraense: 13 reactions and 23 genes.
The model file names no subsystems; reactions are grouped by the subsystem or pathway that their identifiers have in BiGG, VMH, KEGG or MetaCyc, so a group may be only a fragment of its pathway.
Gene identifiers with a prefix, such as ecas:ECBG_03052, appear to be sequence matches in KEGG and can belong to other species.

1. Complex_II, EC 1.3.5.1
   Succinate + Q <=> Fumarate + QH2  (cytosol)
   Genes: ecas:ECBG_03052 or mmal:CKJ54_19900 or mid:MIP_06277 or lpl:lp_3491 or mpa:MAP_3442 or caba:SBC2_75270 or mpa:MAP_3697c or mav:MAV_4909 or mmal:CKJ54_19890

2. Fumarate Hydratase, EC 4.2.1.2
   L-Malate <=> H2O + Fumarate  (cytosol)
   Genes: mit:OCO_11270

3. Succinate Thiokinase, EC 6.2.1.5
   ATP + CoA + Succinate <=> ADP + Phosphate + Succinyl-CoA  (cytosol)
   Genes: mmi:MMAR_4550 or mmae:MMARE11_43620

4. 2-oxoacid dehydrogenase family protein, EC 2.3.1.61
   Succinyl-CoA + Dihydrolipoamide-E <=> S-Succinyldihydrolipoamide-E + CoA  (cytosol)
   Genes: mmal:CKJ54_09975

5. 2-oxoglutarate dehydrogenase E1 component, putative / oxoglutarate decarboxylase, putative / alpha-ketoglutaric dehydrogenase, putative, EC 1.2.4.2
   3-Carboxy-1-hydroxypropyl-ThPP + Enzyme N6-(lipoyl)lysine <=> TPP + S-Succinyldihydrolipoamide-E  (cytosol)
   Genes: bsd:BLASA_3982

6. 2-Oxoglutarate Dehydrogenase E1 Component, Putative / Oxoglutarate Decarboxylase, Putative / Alpha-Ketoglutaric Dehydrogenase, Putative, EC 1.2.4.2
   2-Oxoglutarate + TPP + H+ => 3-Carboxy-1-hydroxypropyl-ThPP + CO2  (cytosol)
   Genes: bsd:BLASA_3982

7. Malate Dehydrogenase (Nad), EC 1.1.1.299, 1.1.1.37
   NAD + L-Malate <=> NADH + Oxaloacetate + H+  (cytosol)
   Genes: mpa:MAP_2541c

8. Citrate Synthase, EC 2.3.3.1, 2.3.3.16, 2.3.3.3
   Oxaloacetate + H2O + Acetyl-CoA => Citrate + CoA + H+  (cytosol)
   Genes: mkn:MKAN_09395 or mao:MAP4_3033 or mit:OCO_02980

9. Aconitate Hydratase, EC 4.2.1.3, 4.2.1.4
   Citrate <=> H2O + cis-Aconitate  (cytosol)
   Genes: mkn:MKAN_27190 or hyf:DTO96_101282

10. Aconitate Hydratase, Cytoplasmic, Putative / Citrate Hydro-Lyase/Aconitase, Putative, EC 4.2.1.3
   cis-Aconitate + H2O <=> Isocitrate  (cytosol)
   Genes: mkn:MKAN_27190 or hyf:DTO96_101282

11. Isocitrate:Nadp+ Oxidoreductase, EC 1.1.1.42
   Isocitrate + NADP <=> NADPH + H+ + Oxalosuccinate  (cytosol)
   Genes: mia:OCU_41700 or mid:MIP_06294

12. IDH (ambiguous), EC 1.1.1.42, 4.1.1.-
   Oxalosuccinate + H+ => CO2 + 2-Oxoglutarate  (cytosol)
   Genes: mia:OCU_41700 or mid:MIP_06294

13. Pyruvic Carboxylase, EC 6.4.1.1
   ATP + Pyruvate + H2CO3 => ADP + Phosphate + Oxaloacetate + H+  (cytosol)
   Genes: mir:OCQ_02980

Subsystem: Citrate cycle (TCA cycle)